Amino acid metabolism > amino acid racemization > PLP-dependent serine racemase
Utricularia gibba, MapMan bin assignment (PLAZA 5.0)

Identifier: 4.3.1
Parent bin: Amino acid metabolism > amino acid racemization

Genes assigned to this bin (1):
- unitig_37.g12250
